Carbohydrate-active enzymes of one genome, by CAZy family (locus or protein name [GenBank protein]).
Glycoside Hydrolases (GH) in 7 proteins; GlycosylTransferases (GT) in 24 proteins; Carbohydrate Esterases (CE) in 5 proteins; Carbohydrate-Binding Modules (CBM) in 3 proteins

GH23 (1): KST21_07810 [WXZ79173.1]
GH73 (1): KST21_09920 [WXZ79563.1]
GH77 (1): KST21_05700 (MalQ) [WXZ78772.1]
GH191 (2): KST21_07510 [WXZ79117.1]; KST21_08325 [WXZ79265.1]
GT2 (4): KST21_03810 [WXZ80435.1]; KST21_07320 [WXZ79079.1]; KST21_04545 [WXZ80567.1]; KST21_09700 [WXZ79521.1]
GT4 (3): KST21_01280 [WXZ79971.1]; KST21_08340 (PelF) [WXZ79268.1]; KST21_03800 [WXZ80433.1]
GT4+CE4 (1): KST21_08290 [WXZ79258.1]
GT5 (1): KST21_05725 [WXZ78776.1]
GT9 (5): KST21_07310 [WXZ79077.1]; KST21_03790 [WXZ80431.1]; KST21_07315 [WXZ79078.1]; KST21_07300 [WXZ79075.1]; KST21_05070 [WXZ80665.1]
GT19 (1): KST21_07045 (LpxB) [WXZ79029.1]
GT28 (1): KST21_02485 (MurG) [WXZ80188.1]
GT30 (1): KST21_01750 (TrmB) [WXZ80060.1]
GT32 (1): KST21_03820 [WXZ80437.1]
GT35 (1): KST21_05705 [WXZ80810.1]
GT51 (2): KST21_07130 (PbpC) [WXZ79045.1]; KST21_07395 [WXZ79094.1]
GT104 (1): KST21_06440 (EarP) [WXZ78915.1]
GT119 (1): KST21_10810 [WXZ79725.1]
GT121 (1): KST21_03835 [WXZ80440.1]
CE4 (2): KST21_03815 [WXZ80436.1]; KST21_03805 [WXZ80434.1]
CE9 (1): KST21_04350 (NagA) [WXZ80534.1]
CE11 (1): KST21_07065 (LpxC) [WXZ79033.1]
CBM48+GH13 (2): KST21_06060 [WXZ78842.1]; KST21_05710 (GlgB) [WXZ78773.1]
CBM50+CBM50 (1): KST21_07620 [WXZ79138.1]

The entry described above is Fusobacterium nucleatum SB049.